L-fucose degradation in [Enterobacter] lignolyticus SCF1

Class: Carbohydrate degradation. Proteins placed by automatic annotation (unreviewed entries).

Sub-pathway: L-lactaldehyde and glycerone phosphate from L-fucose
Step 1 of 3: L-fucose isomerase (EC 5.3.1.25). Genes: fucI (Entcl_3381, E3G6Y1)
  L-fucose = L-fuculose [RHEA:17233]
Step 2 of 3: L-fuculokinase (EC 2.7.1.51). Genes: fucK (Entcl_3380, E3G6Y0)
  L-fuculose + ATP = L-fuculose 1-phosphate + ADP + H(+) [RHEA:12376]
Step 3 of 3: L-fuculose-phosphate aldolase (EC 4.1.2.17). Genes: fucA (Entcl_3386, E3G6Y6)
  L-fuculose 1-phosphate = (S)-lactaldehyde + dihydroxyacetone phosphate [RHEA:12933]
